A KEGG organism pathway
Organism: Mycobacterium florentinum (Prokaryotes > Bacteria > Actinomycetota > Mycobacterium)
Derived from the reference map by orthology, which does not show that the pathway is active here.

Reactions
- 3-Hydroxyanthranilate => Cinnavalininate. 2 3-Hydroxyanthranilate + 4 Oxygen <=> Cinnavalininate + 2 Superoxide + 2 Hydrogen peroxide + 2 H+ (R02670, EC 1.11.1.21, 1.11.1.6). Catalysed by catalase: MFLOJ_13440, MFLOJ_33870, katA (MFLOJ_39030); catalase-peroxidase: katG2 (MFLOJ_04280).
- Indole-3-acetaldehyde => Indole-3-acetate. Indole-3-acetaldehyde + NAD+ + H2O <=> Indole-3-acetate + NADH + H+ (R02678, EC 1.2.1.3). Catalysed by aldehyde dehydrogenase (NAD+): MFLOJ_04780, MFLOJ_30930, MFLOJ_32170, MFLOJ_32720, aldA (MFLOJ_41840), MFLOJ_43680, MFLOJ_47940, MFLOJ_48630, MFLOJ_51450, MFLOJ_55470, MFLOJ_56690, MFLOJ_56710.
- (Indol-3-yl)acetamide => Indole-3-acetate. (Indol-3-yl)acetamide + H2O <=> Indole-3-acetate + Ammonia (R03096, EC 3.5.1.4). Catalysed by amidase: amiC_1 (MFLOJ_04090), amiC_2 (MFLOJ_16190), amiB2 (MFLOJ_49270), amiA2 (MFLOJ_53670).
- 3-Indoleacetonitrile => Indole-3-acetate. 3-Indoleacetonitrile + 2 H2O <=> Indole-3-acetate + Ammonia (R03093, EC 3.5.5.1). Catalysed by nitrilase: MFLOJ_31340.
- 3-Hydroxykynurenamine => 4,8-Dihydroxyquinoline. 3-Hydroxykynurenamine + Oxygen <=> 4,8-Dihydroxyquinoline + Ammonia + Hydrogen peroxide (R04907, EC 1.4.3.4). Catalysed by monoamine oxidase: aofH (MFLOJ_20310), MFLOJ_41610, MFLOJ_47730.
- 2-Oxoadipate => Glutaryl-CoA. 2-Oxoadipate + CoA + NAD+ <=> Glutaryl-CoA + CO2 + NADH + H+ (R01933, EC 1.2.1.-). Catalysed by dihydrolipoyl dehydrogenase: lpd (MFLOJ_27910).
- Glutaryl-CoA => Crotonoyl-CoA. Glutaryl-CoA + Electron-transferring flavoprotein <=> Crotonoyl-CoA + Reduced electron-transferring flavoprotein + CO2 (R02488, EC 1.3.8.6). Catalysed by glutaryl-CoA dehydrogenase: gcdH (MFLOJ_23680), fadE7 (MFLOJ_28920).
- Crotonoyl-CoA => (S)-3-Hydroxybutanoyl-CoA. (S)-3-Hydroxybutanoyl-CoA <=> Crotonoyl-CoA + H2O (R03026, EC 4.2.1.17). Catalysed by enoyl-CoA hydratase: echA12 (MFLOJ_11180), echA17 (MFLOJ_17980), echA8 (MFLOJ_47130), echA14 (MFLOJ_51890), MFLOJ_54860; 3-hydroxyacyl-CoA dehydrogenase / enoyl-CoA hydratase / 3-hydroxybutyryl-CoA epimerase: fadB (MFLOJ_44180).
- (S)-3-Hydroxybutanoyl-CoA => Acetoacetyl-CoA. (S)-3-Hydroxybutanoyl-CoA + NAD+ <=> Acetoacetyl-CoA + NADH + H+ (R01975, EC 1.1.1.35). Catalysed by 3-hydroxyacyl-CoA dehydrogenase / enoyl-CoA hydratase / 3-hydroxybutyryl-CoA epimerase: fadB.
- Acetoacetyl-CoA => Acetyl-CoA. 2 Acetyl-CoA <=> CoA + Acetoacetyl-CoA (R00238, EC 2.3.1.16, 2.3.1.9). Catalysed by acetyl-CoA C-acetyltransferase: MFLOJ_05940, MFLOJ_07740, MFLOJ_18480, fadA2 (MFLOJ_30610), fadA6 (MFLOJ_40820), MFLOJ_40910, ltp3 (MFLOJ_41140), fadA (MFLOJ_44170), MFLOJ_44830, atoB_1 (MFLOJ_45350), MFLOJ_45700, fadA3 (MFLOJ_47160), fadA4 (MFLOJ_50210), MFLOJ_50550, MFLOJ_50840, MFLOJ_55140, MFLOJ_55160, atoB_2 (MFLOJ_57820), MFLOJ_58310.
- 5-Hydroxykynurenamine => 4,6-Dihydroxyquinoline. 5-Hydroxykynurenamine + H2O + Oxygen <=> 4,6-Dihydroxyquinoline + Ammonia + Hydrogen peroxide + H2O (R04908, EC 1.4.3.4). Catalysed by monoamine oxidase: aofH, MFLOJ_41610, MFLOJ_47730.
- Serotonin => 5-Hydroxyindoleacetaldehyde. Serotonin + H2O + Oxygen <=> 5-Hydroxyindoleacetaldehyde + Ammonia + Hydrogen peroxide (R02908, EC 1.4.3.4). Catalysed by monoamine oxidase: aofH, MFLOJ_41610, MFLOJ_47730.
- 5-Hydroxyindoleacetaldehyde => 5-Hydroxyindoleacetate. 5-Hydroxyindoleacetaldehyde + NAD+ + H2O <=> 5-Hydroxyindoleacetate + H+ + NADH (R04903, EC 1.2.1.3). Catalysed by aldehyde dehydrogenase (NAD+): MFLOJ_04780, MFLOJ_30930, MFLOJ_32170, MFLOJ_32720, aldA, MFLOJ_43680, MFLOJ_47940, MFLOJ_48630, MFLOJ_51450, MFLOJ_55470, MFLOJ_56690, MFLOJ_56710.
- Tryptamine => Indole-3-acetaldehyde. Tryptamine + H2O + Oxygen <=> Indole-3-acetaldehyde + Ammonia + Hydrogen peroxide (R02173, EC 1.4.3.4). Catalysed by monoamine oxidase: aofH, MFLOJ_41610, MFLOJ_47730.

Name of this pathway: Tryptophan metabolism - Mycobacterium florentinum
KEGG pathway mfj00380
Class: Metabolism > Amino acid metabolism
